Base excision repair - Francisella opportunistica
KEGG pathway foo03410
Organism: Francisella opportunistica (Prokaryotes > Bacteria > other Gammaproteobacteria > Francisella)
Derived from the reference map by orthology, which does not show that the pathway is active here.
Class: Genetic Information Processing > Replication and repair

Genes
nth (CGC45_05305): endonuclease III [K10773; EC 3.2.2.-, 4.2.99.18]
CGC45_01495: uracil-DNA glycosylase [K03648; EC 3.2.2.27]
CGC45_05215: 3-methyladenine DNA glycosylase [K03652; EC 3.2.2.21]
CGC45_02600: DNA-formamidopyrimidine glycosylase [K10563; EC 3.2.2.23, 4.2.99.18]
CGC45_05810: DNA-3-methyladenine glycosylase I [K01246; EC 3.2.2.20]
xth (CGC45_04365): exodeoxyribonuclease III [K01142; EC 3.1.11.2]
CGC45_07935: DNA polymerase I [K02335; EC 2.7.7.7]
recJ (CGC45_06160): single-stranded-DNA-specific exonuclease RecJ [K07462; EC 3.1.-.-]
CGC45_02215: DNA ligase (NAD(+)) LigA [K01972; EC 6.5.1.2]
